Target: Treh
Organism: Mus musculus (translated from human by orthology)
Evidence: text mining, prediction, high-throughput screens or automatic expansion of pathway diagrams; not curated as such by hand
Identifier: Q9JLT2
Protein name: Trehalase

Text-mined or predicted regulation:
1. Transcription factors without a cited paper, each regulates transcription of Treh: Cebpa, Ctcf, Egr1, Fos, Foxp1, Gata3, Mitf, Stat1, Tfap2c [PAZAR, DoRothEA confidence D]; Hnf4a [ARACNe-GTEx, PAZAR, DoRothEA confidence D]